One subsystem of Path2Models BMID000000141055, a genome-scale metabolic model of Glycine max: 4 reactions and 7 genes.
The model assigns no subsystems; reactions are grouped by the KEGG pathway of their KEGG reaction, so a group may be only a fragment of its pathway. Arrows are two-way because the pipeline did not curate directions.

1. D-Galactosyl-N-acetyl-D-galactosaminyl-(N-acetylneuraminyl)-D- galactosyl-D-glucosylceramide galactohydrolase, EC 3.2.1.23
   beta-D-galactosyl-(1->3)-beta-D-N-acetyl-galactosaminyl-(1->4)-[alpha-N-acetylneuraminyl-(2->3)]-beta-D-galactosyl-(1->4)-beta-D-glucosyl-(1<->1')-ceramide + H2O <-> D-galactopyranose + beta-D-GalNAc-(1->4)-[alpha-Neu5Ac-(2->3)]-beta-D-Gal-(1->4)-beta-D-Glc-(1<->1')-Cer  (intracellular)
   Genes: LOC100783905

2. N-Acetyl-D-galactosaminyl-(N-acetylneuraminyl)-D-galactosyl-D- glucosylceramide N-acetylhexosaminohydrolase, EC 3.2.1.52
   H2O + beta-D-GalNAc-(1->4)-[alpha-Neu5Ac-(2->3)]-beta-D-Gal-(1->4)-beta-D-Glc-(1<->1')-Cer <-> N-acetyl-D-galactosamine + alpha-N-acetylneuraminyl-(2->3)-alpha-D-galactosyl-(1->4)-beta-D-glucosyl-(1<->1)-ceramide  (intracellular)
   Genes: LOC100527041 or LOC100776871 or LOC100785536 or LOC100786953 or LOC100790700 or LOC100814818

3. (N-Acetylneuraminyl)-galactosylglucosylceramide N-acetylgalactosaminyltransferase, EC 2.4.1.165, 2.4.1.92
   H(+) + UDP + beta-D-GalNAc-(1->4)-[alpha-Neu5Ac-(2->3)]-beta-D-Gal-(1->4)-beta-D-Glc-(1<->1')-Cer <-> UDP-N-acetyl-alpha-D-galactosamine + alpha-N-acetylneuraminyl-(2->3)-alpha-D-galactosyl-(1->4)-beta-D-glucosyl-(1<->1)-ceramide  (intracellular)
   Genes: LOC100527041 or LOC100776871 or LOC100785536 or LOC100786953 or LOC100790700 or LOC100814818

4. UDPgalactose:N-acetyl-D-galactosaminyl-(N-acetylneuraminyl)-D-galactosyl-D-glucosyl-N-acylsphingosine beta-1,3-D-galactosyltransferase, EC 2.4.1.62
   H(+) + beta-D-galactosyl-(1->3)-beta-D-N-acetyl-galactosaminyl-(1->4)-[alpha-N-acetylneuraminyl-(2->3)]-beta-D-galactosyl-(1->4)-beta-D-glucosyl-(1<->1')-ceramide + UDP <-> UDP-alpha-D-galactose + beta-D-GalNAc-(1->4)-[alpha-Neu5Ac-(2->3)]-beta-D-Gal-(1->4)-beta-D-Glc-(1<->1')-Cer  (intracellular)
   Genes: LOC100783905

Subsystem: Glycosphingolipid biosynthesis - ganglio series